# Protein homeostasis > ubiquitin-proteasome system > ubiquitin-fold protein conjugation > Cullin-based ubiquitylation complexes > CUL3-BTB E3 ubiquitin ligase complexes > BTB/POZ substrate adaptor activities > substrate adaptor (AHT)

Organism: Aquilegia oxysepala
Source: MapMan bin assignment (PLAZA 5.0)

Genes assigned to this bin (5):
Aqoxy1G02820, Aqoxy117s002, Aqoxy4G02151, Aqoxy3G01750, Aqoxy6G00231

Identifier: 19.2.2.8.2.2.7
Parent bin: Protein homeostasis > ubiquitin-proteasome system > ubiquitin-fold protein conjugation > Cullin-based ubiquitylation complexes > CUL3-BTB E3 ubiquitin ligase complexes > BTB/POZ substrate adaptor activities
